A KEGG organism pathway
Organism: Rhodococcus globerulus (Prokaryotes > Bacteria > Actinomycetota > Rhodococcus)
Derived from the reference map by orthology, which does not show that the pathway is active here.

Reaction sequence 1
Step 1: Pimeloyl-[acyl-carrier protein] => 8-Amino-7-oxononanoate. Pimeloyl-[acyl-carrier protein] + L-Alanine <=> 8-Amino-7-oxononanoate + Acyl-carrier protein + CO2 (R10124, EC 2.3.1.47). Catalysed by 8-amino-7-oxononanoate synthase: KYT97_06260.
Step 2: New starting compound: Pimeloyl-CoA => 8-Amino-7-oxononanoate. Pimeloyl-CoA + L-Alanine <=> 8-Amino-7-oxononanoate + CoA + CO2 (R03210, EC 2.3.1.47). Catalysed by 8-amino-7-oxononanoate synthase: KYT97_06260.
Step 3: 8-Amino-7-oxononanoate => 7,8-Diaminononanoate. S-Adenosyl-L-methionine + 8-Amino-7-oxononanoate <=> S-Adenosyl-4-methylthio-2-oxobutanoate + 7,8-Diaminononanoate (R03231, EC 2.6.1.62). Catalysed by adenosylmethionine---8-amino-7-oxononanoate aminotransferase: KYT97_06265.
Step 4: 7,8-Diaminononanoate => Dethiobiotin. ATP + 7,8-Diaminononanoate + CO2 <=> ADP + Orthophosphate + Dethiobiotin (R03182, EC 6.3.3.3). Catalysed by dethiobiotin synthetase: bioD (KYT97_06255).
Step 5: Dethiobiotin => Biotin. Dethiobiotin + Sulfur donor + 2 S-Adenosyl-L-methionine + 2 e- + 2 H+ <=> Biotin + 2 L-Methionine + 2 5'-Deoxyadenosine (R01078, EC 2.8.1.6). Catalysed by biotin synthase: bioB (KYT97_06065).

Further reactions
- 3-Ketoglutaryl-[acp] methyl ester => 3-Hydroxyglutaryl-[acp] methyl ester. 3-Ketoglutaryl-[acp] methyl ester + NADPH + H+ <=> 3-Hydroxyglutaryl-[acp] methyl ester + NADP+ (R10116, EC 1.1.1.100). Catalysed by 3-oxoacyl-[acyl-carrier protein] reductase: KYT97_03030, KYT97_12585, KYT97_13390, KYT97_13600, KYT97_14080, fabG (KYT97_16100), KYT97_16560, KYT97_17245, fabG (KYT97_17460), KYT97_18880, KYT97_21540, KYT97_23580.
- 3-Ketopimeloyl-[acp] methyl ester => 3-Hydroxypimeloyl-[acp] methyl ester. 3-Ketopimeloyl-[acp] methyl ester + NADPH + H+ <=> 3-Hydroxypimeloyl-[acp] methyl ester + NADP+ (R10120, EC 1.1.1.100). Catalysed by 3-oxoacyl-[acyl-carrier protein] reductase: KYT97_03030, KYT97_12585, KYT97_13390, KYT97_13600, KYT97_14080, fabG, KYT97_16560, KYT97_17245, KYT97_18880, KYT97_21540, KYT97_23580.
- 8-Amino-7-(carboxyamino)nonanoate => Dethiobiotin. 8-Amino-7-(carboxyamino)nonanoate + ATP <=> Dethiobiotin + ADP + Orthophosphate (R12934, EC 6.3.3.3). Catalysed by dethiobiotin synthetase: bioD.
- Biotin => Biotinyl-5'-AMP. ATP + Biotin <=> Diphosphate + Biotinyl-5'-AMP (R01074, EC 6.3.4.15). Catalysed by BirA family transcriptional regulator, biotin operon repressor / biotin---[acetyl-CoA-carboxylase] ligase: KYT97_07900.
- Biotinyl-5'-AMP => Holo-[carboxylase]. Biotinyl-5'-AMP + Apo-[carboxylase] <=> AMP + Holo-[carboxylase] (R05145, EC 6.3.4.15). Catalysed by BirA family transcriptional regulator, biotin operon repressor / biotin---[acetyl-CoA-carboxylase] ligase: KYT97_07900.
- Biotin sulfoxide => Biotin. Biotin sulfoxide + NADPH + H+ <=> Biotin + NADP+ + H2O (R10127, EC 1.-.-.-). Catalysed by biotin/methionine sulfoxide reductase: KYT97_01805.

This pathway is Biotin metabolism - Rhodococcus globerulus.
KEGG pathway rgo00780
Class: Metabolism > Metabolism of cofactors and vitamins

Modules complete in this genome
- Biotin biosynthesis, pimeloyl-ACP/CoA => biotin (M00123)
